Organism: Mus musculus (translated from human by orthology)
Evidence: text mining, prediction, high-throughput screens or automatic expansion of pathway diagrams; not curated as such by hand

Text-mined or predicted regulation:
1. Ar (Androgen receptor) regulates transcription of [this gene product] [HTRIdb, ReMap, DoRothEA confidence D; PMID 20610535]
2. Transcription factors without a cited paper, each regulates transcription of [this gene product]: Ahr, Arnt, Cdx2, Cebpb, Elf3, Fosl1, Fosl2, Foxa2, Foxm1, Foxo1, Gtf2b, Hif1a, Hoxb13, Jun, Jund, Klf4, Lhx2, Mafb, Maff, Mafg, Mafk, Myod1, Ncoa1, Ncoa3, Nfic, Nme2, Nr3c1, Nr5a2, Onecut1, Otx2, Pax8, Pdx1, Pou4f2, Runx2, Six2, Sox10, Sox11, Tcf12, Tead4, Tp63, Tp73, Twist1, Zfp217, Zfp273, Zfp457, Zfp58, Zfp595, Zfp708, Zfp738, Zfp85, Znf728, Znf750 [ReMap, DoRothEA confidence D]; Cebpa, Esr1, Fos, Gata2, Gata3, Mitf, Tfap2c, Tp53 [PAZAR, ReMap, DoRothEA confidence B]; Ctcf, Egr1, Hnf4a, Prdm14, Stat1, Tal1 [PAZAR, DoRothEA confidence D]; Mef2a, Pgr [ARACNe-GTEx, ReMap, DoRothEA confidence C]; Sox2 [JASPAR, PAZAR, ReMap, DoRothEA confidence B]

Target: Akap6
Identifier: E9Q9K8